Organism: Zoysia japonica ssp. nagirizaki
Source: MapMan bin assignment (PLAZA 5.0)

Genes assigned to this bin (9):
Zjn_sc00007.1.g01150.1.sm.mkhc, Zjn_sc00022.1.g06720.1.sm.mkhc, Zjn_sc00066.1.g01060.1.sm.mkhc, Zjn_sc00056.1.g04140.1.am.mkhc, Zjn_sc00102.1.g01290.1.sm.mkhc, Zjn_sc00003.1.g09210.1.es.mkhc, Zjn_sc00053.1.g00630.1.sm.mkhc, Zjn_sc00049.1.g02000.1.am.mk, Zjn_sc00004.1.g01910.1.am.mk

MapMan bin: Protein homeostasis > proteolysis > cysteine-type peptidase activities > C97-class peptidase (PPPDE)
Identifier: 19.4.1.7
Parent bin: Protein homeostasis > proteolysis > cysteine-type peptidase activities
